L-asparagine biosynthesis in Streptococcus rubneri

Class: Amino-acid biosynthesis. Proteins placed by automatic annotation (unreviewed entries).

Sub-pathway: L-asparagine from L-aspartate (ammonia route)
Step 1 of 1: aspartate--ammonia ligase (EC 6.3.1.1). Genes: asnA (E5S68_10255, A0A4Z1DVV8)
  L-aspartate + NH4(+) + ATP = L-asparagine + AMP + diphosphate + H(+) [RHEA:11372]
